Bacterial cellulose biosynthesis in Chromobacterium violaceum ATCC 12472

Class: Glycan metabolism. Proteins placed by automatic annotation (unreviewed entries).

Member: cellulose synthase (UDP-forming) (EC 2.4.1.12). Genes: bscA (CV_2678, Q7NUL9)
  [(1->4)-beta-D-glucosyl](n) + UDP-alpha-D-glucose = [(1->4)-beta-D-glucosyl](n+1) + UDP + H(+) [RHEA:19929]
Other members. Genes: bcsB (CV_2677, Q7NUM0), bscC (CV_2675, Q7NUM2)
